Organism: Panagrellus redivivus. Proteins placed by automatic annotation (unreviewed entries).

Sub-pathway: protein N(6)-(lipoyl)lysine from octanoyl-[acyl-carrier-protein]
Step 1 of 2: lipoyl(octanoyl) transferase (EC 2.3.1.181). Genes: A0A7E4W5R4
  octanoyl-[ACP] + L-lysyl-[protein] = N(6)-octanoyl-L-lysyl-[protein] + holo-[ACP] + H(+) [RHEA:17665]
Step 2 of 2: lipoyl synthase (EC 2.8.1.8). Genes: A0A7E4W7I5
  [[Fe-S] cluster scaffold protein carrying a second [4Fe-4S](2+) cluster] + N(6)-octanoyl-L-lysyl-[protein] + 2 oxidized [2Fe-2S]-[ferredoxin] + 2 S-adenosyl-L-methionine + 4 H(+) = [[Fe-S] cluster scaffold protein] + N(6)-[(R)-dihydrolipoyl]-L-lysyl-[protein] + 4 Fe(3+) + 2 hydrogen sulfide + 2 5'-deoxyadenosine + 2 L-methionine + 2 reduced [2Fe-2S]-[ferredoxin] [RHEA:16585]

Pathway: protein lipoylation via endogenous pathway (protein modification) in Panagrellus redivivus.
